Galactose metabolism in Dracunculus medinensis

Class: Carbohydrate metabolism. Proteins placed by automatic annotation (unreviewed entries).

Member: UDP-glucose--hexose-1-phosphate uridylyltransferase (EC 2.7.7.12). Genes: DME_LOCUS4610 (A0A0N4U100)
  alpha-D-galactose 1-phosphate + UDP-alpha-D-glucose = alpha-D-glucose 1-phosphate + UDP-alpha-D-galactose [RHEA:13989]
Member: UDP-glucose 4-epimerase (EC 5.1.3.2); UDP-N-acetylglucosamine 4-epimerase (EC 5.1.3.7). Genes: DME_LOCUS6666 (A0A0N4U5Z4)
  UDP-alpha-D-glucose = UDP-alpha-D-galactose [RHEA:22168]
  UDP-N-acetyl-alpha-D-glucosamine = UDP-N-acetyl-alpha-D-galactosamine [RHEA:20517]
